Two-component system - Loigolactobacillus coryniformis subsp. torquens
KEGG pathway lcy02020
Organism: Loigolactobacillus coryniformis subsp. torquens (Prokaryotes > Bacteria > Bacilli > Loigolactobacillus)
Derived from the reference map by orthology, which does not show that the pathway is active here.
Class: Environmental Information Processing > Signal transduction

Interactions and regulation (reference wiring, genes placed by orthology):
  Orthophosphate is linked to LC20004_10990 [phoR] (relation type not given).
  LC20004_10990 [phoR] activates LC20004_10995 [phoB1] by phosphorylation.
  Bacitracin/Ramoplanin A2/Vancomycin is linked to LC20004_08885 [liaS] (relation type not given).
  LC20004_08885 [liaS] activates LC20004_08880 [liaR] by phosphorylation.
  LC20004_08880 [liaR] induces expression of LC20004_08885 [liaS] and LC20004_08880 [liaR].
  LC20004_00340 [vicK] activates LC20004_00335 [vicR] by phosphorylation.
  Oxygen is linked to LC20004_01050 [nreB] (relation type not given).
  LC20004_01050 [nreB] activates LC20004_01045 [nreC] by phosphorylation.
  LC20004_01045 [nreC] induces expression of LC20004_01055 [nreA], LC20004_01050 [nreB], LC20004_01045 [nreC], LC20004_01095 [narG], LC20004_01100 [narH], LC20004_01105 [narJ] and LC20004_01110 [narI].
  LC20004_06905 [ciaH] inhibits LC20004_06900 [ciaR].
  LC20004_06900 [ciaR] induces expression of LC20004_06900 [ciaR] and LC20004_06905 [ciaH].
  LC20004_08960 [arlS] activates LC20004_08965 [arlR] by phosphorylation.
  LC20004_01755 [agrC] activates LC20004_01750 [agrA] by phosphorylation.

Genes:
  LC20004_10990: two-component sensor histidine kinase [K07636; EC 2.7.13.3]
  LC20004_10995: DNA-binding response regulator [K07658]
  LC20004_10980: phosphate ABC transporter substrate-binding protein [K02040]
  LC20004_00360: serine protease [K04771; EC 3.4.21.107]
  LC20004_00340: cell wall metabolism sensor histidine kinase WalK [K07652; EC 2.7.13.3]
  LC20004_00335: DNA-binding response regulator [K07668]
  LC20004_00225: chromosomal replication initiation protein DnaA [K02313]
  LC20004_05355: histidine kinase [K19081; EC 2.7.13.3]
  LC20004_06905: histidine kinase [K14982; EC 2.7.13.3]
  LC20004_06900: DNA-binding response regulator [K14983]
  LC20004_08960: two-component sensor histidine kinase [K18940; EC 2.7.13.3]
  LC20004_08965: DNA-binding response regulator [K18941]
  LC20004_02480: [citrate (pro-3S)-lyase] ligase [K01910; EC 6.2.1.22]
  LC20004_02520: citrate lyase acyl carrier protein [K01646]
  LC20004_02525: citrate (pro-3S)-lyase subunit beta [K01644; EC 4.1.3.34]
  LC20004_02530: citrate lyase subunit alpha [K01643; EC 2.8.3.10]
  LC20004_02535: holo-ACP synthase CitX [K05964; EC 2.7.7.61]
  LC20004_02540: triphosphoribosyl-dephospho-CoA synthase [K05966; EC 2.4.2.52]
  LC20004_01755: histidine kinase [K07706; EC 2.7.13.3]
  LC20004_01750: two-component system response regulator [K07707]
  LC20004_01095: nitrate reductase subunit alpha [K00370; EC 1.7.5.1, 1.7.99.-]
  LC20004_01100: nitrate reductase subunit beta [K00371; EC 1.7.5.1, 1.7.99.-]
  LC20004_01110: respiratory nitrate reductase subunit gamma [K00374; EC 1.7.5.1, 1.7.99.-]
  LC20004_01105: nitrate reductase molybdenum cofactor assembly chaperone [K00373]
  LC20004_08885: histidine kinase [K11617; EC 2.7.13.3]
  LC20004_08880: DNA-binding response regulator [K11618]
  LC20004_08890: hypothetical protein [K11622]
  LC20004_01050: two-component sensor histidine kinase [K07683; EC 2.7.13.3]
  LC20004_01045: DNA-binding response regulator [K07696]
  LC20004_01055: GAF domain-containing protein [K10851]
  LC20004_08795: type I glutamate--ammonia ligase [K01915; EC 6.3.1.2]
  LC20004_10795: RNA polymerase sigma-54 factor [K03092]
  LC20004_12145: cytochrome ubiquinol oxidase subunit I [K00425; EC 7.1.1.7]
  LC20004_12140: cytochrome d ubiquinol oxidase subunit II [K00426; EC 7.1.1.7]
